TRNA-queuosine biosynthesis in Comamonas aquatica DA1877

Class: tRNA modification. Proteins placed by automatic annotation (unreviewed entries).

Member: preQ1 synthase (EC 1.7.1.13). Genes: queF (AX13_10470, A0A014MT62)
  7-aminomethyl-7-carbaguanine + 2 NADP(+) = 7-cyano-7-carbaguanine + 2 NADPH + 3 H(+) [RHEA:13409]
Member: tRNA-guanosine(34) preQ1 transglycosylase (EC 2.4.2.29). Genes: tgt (AX13_17195, A0A014NLG9)
  7-aminomethyl-7-carbaguanine + guanosine(34) in tRNA = 7-aminomethyl-7-carbaguanosine(34) in tRNA + guanine [RHEA:24104]
Member: S-adenosylmethionine:tRNA ribosyltransferase-isomerase (EC 2.4.99.17). Genes: queA (AX13_02340, A0A014MP85)
  7-aminomethyl-7-carbaguanosine(34) in tRNA + S-adenosyl-L-methionine = epoxyqueuosine(34) in tRNA + adenine + L-methionine + 2 H(+) [RHEA:32155]
Member: epoxyqueuosine reductase (EC 1.17.99.6). Genes: queG (AX13_11265, A0A014P5E0)
  epoxyqueuosine(34) in tRNA + AH2 = queuosine(34) in tRNA + A + H2O [RHEA:32159]
